Viral life cycle - HIV-1 - Alteromonas ulvae
KEGG pathway auv03250
Organism: Alteromonas ulvae (Prokaryotes > Bacteria > other Gammaproteobacteria > Alteromonas)
Derived from the reference map by orthology, which does not show that the pathway is active here.
Only part of this genome's gene assignments is listed here.
Class: Genetic Information Processing > Information processing in viruses

Genes:
  ACOJR9_03240: peptidylprolyl isomerase [K03767; EC 5.2.1.8]
  ACOJR9_03885: peptidylprolyl isomerase [K03767; EC 5.2.1.8]
